Pathway: C5-Branched dibasic acid metabolism - Oleidesulfovibrio alaskensis
KEGG pathway dde00660
Organism: Oleidesulfovibrio alaskensis (Prokaryotes > Bacteria > Thermodesulfobacteriota > Oleidesulfovibrio)
Projected from a reference pathway through KEGG orthologs, so not all of it need apply to this organism.
Class: Metabolism > Carbohydrate metabolism

Isoleucine biosynthesis, pyruvate => 2-oxobutanoate (module M00535, partly present)
Step 1: Pyruvate => (R)-2-Methylmalate. Reaction R07399. No gene is listed for this step.
Step 2: (R)-2-Methylmalate <=> 2-Methylmaleate. (R)-2-Methylmalate <=> 2-Methylmaleate + H2O (R03896, EC 4.2.1.35). Catalysed by 3-isopropylmalate/(R)-2-methylmalate dehydratase large subunit: Dde_3219; 3-isopropylmalate/(R)-2-methylmalate dehydratase small subunit: Dde_3220.
Step 3: 2-Methylmaleate <=> D-erythro-3-Methylmalate. 2-Methylmaleate + H2O <=> D-erythro-3-Methylmalate (R03898, EC 4.2.1.35). Catalysed by 3-isopropylmalate/(R)-2-methylmalate dehydratase large subunit: Dde_3219; 3-isopropylmalate/(R)-2-methylmalate dehydratase small subunit: Dde_3220.
Step 4: D-erythro-3-Methylmalate <=> 2-Oxobutanoate. 2-Oxobutanoate + CO2 + NADH + H+ <=> D-erythro-3-Methylmalate + NAD+ (R00994, EC 1.1.1.85). Catalysed by 3-isopropylmalate dehydrogenase: Dde_3222.

Further reactions
Pyruvate => (S)-2-Acetolactate. (S)-2-Acetolactate + CO2 <=> 2 Pyruvate (R00226, EC 2.2.1.6). Catalysed by acetolactate synthase I/II/III large subunit: Dde_0398, Dde_2168; acetolactate synthase I/III small subunit: Dde_2167, Dde_0399, Dde_3130.
Itaconate <=> Itaconyl-CoA. ATP + Itaconate + CoA <=> ADP + Orthophosphate + Itaconyl-CoA (R02404, EC 6.2.1.5). Catalysed by succinyl-CoA synthetase alpha subunit: Dde_2334.
